A KEGG organism pathway
Organism: Pseudomonas sp. StFLB209 (Prokaryotes > Bacteria > other Gammaproteobacteria > Pseudomonas)
Genes are placed on KEGG's reference pathway by orthology. The organism may not use every step.

Reaction sequence 1:
1. D-Erythrose 4-phosphate <=> 4-Phospho-D-erythronate. D-Erythrose 4-phosphate + NAD+ + H2O <=> 4-Phospho-D-erythronate + NADH + H+ (R01825, EC 1.2.1.72). Catalysed by D-erythrose 4-phosphate dehydrogenase: PSCI_2130.
2. 4-Phospho-D-erythronate <=> 2-Oxo-3-hydroxy-4-phosphobutanoate. 4-Phospho-D-erythronate + NAD+ <=> 2-Oxo-3-hydroxy-4-phosphobutanoate + NADH + H+ (R04210, EC 1.1.1.290). Catalysed by erythronate-4-phosphate dehydrogenase: PSCI_3672.
3. 2-Oxo-3-hydroxy-4-phosphobutanoate <=> O-Phospho-4-hydroxy-L-threonine. O-Phospho-4-hydroxy-L-threonine + 2-Oxoglutarate <=> 2-Oxo-3-hydroxy-4-phosphobutanoate + L-Glutamate (R05085, EC 2.6.1.52). Catalysed by phosphoserine aminotransferase: serC (PSCI_0347).
4. O-Phospho-4-hydroxy-L-threonine => 2-Amino-3-oxo-4-phosphonooxybutyrate. O-Phospho-4-hydroxy-L-threonine + NAD+ <=> 2-Amino-3-oxo-4-phosphonooxybutyrate + NADH + H+ (R05681, EC 1.1.1.262). Catalysed by 4-hydroxythreonine-4-phosphate dehydrogenase: pdxA (PSCI_1238), PSCI_3330.
5. 2-Amino-3-oxo-4-phosphonooxybutyrate => 3-Amino-2-oxopropyl phosphate. 2-Amino-3-oxo-4-phosphonooxybutyrate <=> 3-Amino-2-oxopropyl phosphate + CO2 (R07406, EC 1.1.1.262). Catalysed by 4-hydroxythreonine-4-phosphate dehydrogenase: pdxA, PSCI_3330.
6. 3-Amino-2-oxopropyl phosphate => Pyridoxine phosphate. 3-Amino-2-oxopropyl phosphate + 1-Deoxy-D-xylulose 5-phosphate <=> Pyridoxine phosphate + Orthophosphate + 2 H2O (R05838, EC 2.6.99.2). Catalysed by pyridoxine 5-phosphate synthase: PSCI_3043.
7. Pyridoxine phosphate => Pyridoxal phosphate. Pyridoxine phosphate + Oxygen <=> Hydrogen peroxide + Pyridoxal phosphate (R00278, EC 1.4.3.5). Catalysed by pyridoxamine 5'-phosphate oxidase: pdxH (PSCI_3073), PSCI_5176.

Further reactions:
  O-Phospho-4-hydroxy-L-threonine => 4-Hydroxy-L-threonine. O-Phospho-4-hydroxy-L-threonine + H2O <=> 4-Hydroxy-L-threonine + Orthophosphate (R05086, EC 4.2.3.1). Catalysed by threonine synthase: thrC (PSCI_0092).
  Pyridoxal => Pyridoxal phosphate. ATP + Pyridoxal <=> ADP + Pyridoxal phosphate (R00174, EC 2.7.1.35). Catalysed by pyridoxine kinase: PSCI_5081.
  Pyridoxine <=> Pyridoxal. Pyridoxine + Oxygen <=> Pyridoxal + Hydrogen peroxide (R01711, EC 1.4.3.5). Catalysed by pyridoxamine 5'-phosphate oxidase: pdxH, PSCI_5176.
  Pyridoxine => Pyridoxine phosphate. ATP + Pyridoxine <=> ADP + Pyridoxine phosphate (R01909, EC 2.7.1.35). Catalysed by pyridoxine kinase: PSCI_5081.
  Pyridoxamine phosphate => Pyridoxal phosphate. Pyridoxamine phosphate + H2O + Oxygen <=> Pyridoxal phosphate + Ammonia + Hydrogen peroxide (R00277, EC 1.4.3.5). Catalysed by pyridoxamine 5'-phosphate oxidase: pdxH, PSCI_5176.
  Pyridoxamine <=> Pyridoxal. Pyridoxamine + H2O + Oxygen <=> Pyridoxal + Ammonia + Hydrogen peroxide (R01710, EC 1.4.3.5). Catalysed by pyridoxamine 5'-phosphate oxidase: pdxH, PSCI_5176.
  Pyridoxamine => Pyridoxamine phosphate. ATP + Pyridoxamine <=> ADP + Pyridoxamine phosphate (R02493, EC 2.7.1.35). Catalysed by pyridoxine kinase: PSCI_5081.

The pathway described above: Vitamin B6 metabolism - Pseudomonas sp. StFLB209
KEGG pathway pses00750
Class: Metabolism > Metabolism of cofactors and vitamins

Modules complete in this genome:
  Pyridoxal phosphate biosynthesis, erythrose-4P => pyridoxal-P (M00124)
